Coenzyme F0 biosynthesis in Halopelagius inordinatus

Class: Cofactor biosynthesis. Proteins placed by automatic annotation (unreviewed entries).

Member: 7,8-didemethyl-8-hydroxy-5-deazariboflavin synthase (EC 4.3.1.32). Genes: cofG (SAMN04488063_2463, A0A1I2T2K9)
  5-amino-5-(4-hydroxybenzyl)-6-(D-ribitylimino)-5,6-dihydrouracil + S-adenosyl-L-methionine = 7,8-didemethyl-8-hydroxy-5-deazariboflavin + 5'-deoxyadenosine + L-methionine + NH4(+) + H(+) [RHEA:55204]
